Triacylglycerol biosynthesis in Helicocarpus griseus UAMH5409

Class: Glycerolipid metabolism. Proteins placed by automatic annotation (unreviewed entries).

Member: diacylglycerol O-acyltransferase (EC 2.3.1.20). Genes: AJ79_00172 (A0A2B7YCF1)
  an acyl-CoA + a 1,2-diacyl-sn-glycerol = a triacyl-sn-glycerol + CoA [RHEA:10868]
